Pyruvate fermentation in Lactococcus garvieae Lg2

Class: Fermentation. Proteins placed by automatic annotation (unreviewed entries).

Sub-pathway: formate from pyruvate
Step 1 of 1: formate C-acetyltransferase (EC 2.3.1.54). Genes: LCGL_0355 (F9VBW4)
  formate + acetyl-CoA = pyruvate + CoA [RHEA:11844]
